One carbon pool by folate - Mus pahari (shrew mouse)
KEGG pathway mpah00670
Organism: Mus pahari (shrew mouse) (Eukaryotes > Animals > Mammals > Rodents)
Derived from the reference map by orthology, which does not show that the pathway is active here.
Class: Metabolism > Metabolism of cofactors and vitamins

C1-unit interconversion, eukaryotes (module M00141, complete in this genome):
Step 1: Tetrahydrofolate <=> 5,10-Methylenetetrahydrofolate. 5,10-Methylenetetrahydrofolate + Glycine + H2O <=> Tetrahydrofolate + L-Serine (R00945, EC 2.1.2.1). Catalysed by glycine hydroxymethyltransferase: Shmt2 (110326232), Shmt1 (110331359).
Step 2: 5,10-Methylenetetrahydrofolate <=> 5,10-Methenyltetrahydrofolate. 5,10-Methylenetetrahydrofolate + NADP+ <=> 5,10-Methenyltetrahydrofolate + NADPH (R01220, EC 1.5.1.5). Catalysed by methylenetetrahydrofolate dehydrogenase (NADP+) / methenyltetrahydrofolate cyclohydrolase / formyltetrahydrofolate synthetase: Mthfd1 (110324943). Alternatively: 5,10-Methylenetetrahydrofolate + NAD+ <=> 5,10-Methenyltetrahydrofolate + NADH (R01218, EC 1.5.1.15). Catalysed by methylenetetrahydrofolate dehydrogenase(NAD+) / 5,10-methenyltetrahydrofolate cyclohydrolase: Mthfd2 (110316109), Mthfd2l (110330651).
Step 3: 5,10-Methenyltetrahydrofolate <=> 10-Formyltetrahydrofolate. 5,10-Methenyltetrahydrofolate + H2O <=> 10-Formyltetrahydrofolate + H+ (R01655, EC 3.5.4.9). Catalysed by methylenetetrahydrofolate dehydrogenase (NADP+) / methenyltetrahydrofolate cyclohydrolase / formyltetrahydrofolate synthetase: Mthfd1; methylenetetrahydrofolate dehydrogenase(NAD+) / 5,10-methenyltetrahydrofolate cyclohydrolase: Mthfd2, Mthfd2l.
Step 4: 10-Formyltetrahydrofolate <=> Tetrahydrofolate. Tetrahydrofolate + Formate + ATP <=> ADP + Orthophosphate + 10-Formyltetrahydrofolate (R00943, EC 6.3.4.3). Catalysed by methylenetetrahydrofolate dehydrogenase (NADP+) / methenyltetrahydrofolate cyclohydrolase / formyltetrahydrofolate synthetase: Mthfd1; monofunctional C1-tetrahydrofolate synthase, mitochondrial: Mthfd1l (110337874).

Further reactions:
* 5-Methyltetrahydrofolate <=> Tetrahydrofolate. 5-Methyltetrahydrofolate + L-Homocysteine <=> Tetrahydrofolate + L-Methionine (R00946, EC 2.1.1.13). Catalysed by 5-methyltetrahydrofolate--homocysteine methyltransferase: Mtr (110334254).
* Tetrahydrofolate <=> 5,10-Methylenetetrahydrofolate. [Protein]-S8-aminomethyldihydrolipoyllysine + Tetrahydrofolate <=> Dihydrolipoylprotein + 5,10-Methylenetetrahydrofolate + Ammonia (R04125, EC 2.1.2.10). Catalysed by glycine cleavage system T protein (aminomethyltransferase): Amt (110327854).
* 5,10-Methylenetetrahydrofolate => 5-Methyltetrahydrofolate. 5-Methyltetrahydrofolate + NADP+ <=> 5,10-Methylenetetrahydrofolate + NADPH + H+ (R01224, EC 1.5.1.53). Catalysed by methylenetetrahydrofolate reductase (NADPH): Mthfr (110323320).
* 5,10-Methylenetetrahydrofolate <=> Dihydrofolate. dUMP + 5,10-Methylenetetrahydrofolate <=> Dihydrofolate + dTMP (R02101, EC 2.1.1.45). Catalysed by thymidylate synthase: Tyms (110316347).
* Dihydrofolate <=> Tetrahydrofolate. Tetrahydrofolate + NAD+ <=> Dihydrofolate + NADH + H+ (R00936, EC 1.5.1.3). Catalysed by dihydrofolate reductase: Dhfr (110328950).
* Dihydrofolate <=> Tetrahydrofolate. Tetrahydrofolate + NADP+ <=> Dihydrofolate + NADPH + H+ (R00939, EC 1.5.1.3). Catalysed by dihydrofolate reductase: Dhfr.
* 5,10-Methenyltetrahydrofolate => Folinic acid. Folinic acid <=> 5,10-Methenyltetrahydrofolate + H2O (R02300, EC 2.1.2.10). Catalysed by glycine cleavage system T protein (aminomethyltransferase): Amt.
* 5,10-Methenyltetrahydrofolate <=> 5-Formiminotetrahydrofolate. 5-Formiminotetrahydrofolate + H+ <=> 5,10-Methenyltetrahydrofolate + Ammonia (R02302, EC 4.3.1.4). Catalysed by glutamate formiminotransferase / formiminotetrahydrofolate cyclodeaminase: Ftcd (110327010).
* 5-Formiminotetrahydrofolate <=> Tetrahydrofolate. 5-Formiminotetrahydrofolate + L-Glutamate <=> Tetrahydrofolate + N-Formimino-L-glutamate (R02287, EC 2.1.2.5). Catalysed by glutamate formiminotransferase / formiminotetrahydrofolate cyclodeaminase: Ftcd.
* 5,10-Methenyltetrahydrofolate => Tetrahydrofolate. 5'-Phosphoribosylglycinamide + 5,10-Methenyltetrahydrofolate + H2O <=> 5'-Phosphoribosyl-N-formylglycinamide + Tetrahydrofolate (R04326, EC 2.1.2.2). Catalysed by phosphoribosylamine--glycine ligase / phosphoribosylglycinamide formyltransferase / phosphoribosylformylglycinamidine cyclo-ligase: Gart (110329397).
* Folinic acid => Tetrahydrofolate. Folinic acid + L-Glutamate <=> Tetrahydrofolate + N-Formyl-L-glutamate (R03189, EC 2.1.2.5). Catalysed by glutamate formiminotransferase / formiminotetrahydrofolate cyclodeaminase: Ftcd.
* 10-Formyltetrahydrofolate => Tetrahydrofolate. 10-Formyltetrahydrofolate + NADP+ + H2O <=> Tetrahydrofolate + CO2 + NADPH + H+ (R00941, EC 1.5.1.6). Catalysed by formyltetrahydrofolate dehydrogenase: Aldh1l2 (110326326), Aldh1l1 (110315010).
* 10-Formyltetrahydrofolate => Tetrahydrofolate. L-Methionyl-tRNA + 10-Formyltetrahydrofolate <=> Tetrahydrofolate + N-Formylmethionyl-tRNA (R03940, EC 2.1.2.9). Catalysed by methionyl-tRNA formyltransferase: Mtfmt (110328213).
* 10-Formyltetrahydrofolate <=> Tetrahydrofolate. 10-Formyltetrahydrofolate + 5'-Phosphoribosylglycinamide <=> Tetrahydrofolate + 5'-Phosphoribosyl-N-formylglycinamide (R04325, EC 2.1.2.2). Catalysed by phosphoribosylamine--glycine ligase / phosphoribosylglycinamide formyltransferase / phosphoribosylformylglycinamidine cyclo-ligase: Gart.
* 10-Formyltetrahydrofolate <=> Tetrahydrofolate. 10-Formyltetrahydrofolate + 1-(5'-Phosphoribosyl)-5-amino-4-imidazolecarboxamide <=> Tetrahydrofolate + 1-(5'-Phosphoribosyl)-5-formamido-4-imidazolecarboxamide (R04560, EC 2.1.2.3). Catalysed by phosphoribosylaminoimidazolecarboxamide formyltransferase / IMP cyclohydrolase: Atic (110321552).
* Folate => Tetrahydrofolate. Tetrahydrofolate + 2 NAD+ <=> Folate + 2 NADH + 2 H+ (R00937, EC 1.5.1.3). Catalysed by dihydrofolate reductase: Dhfr.
* Folate => Tetrahydrofolate. Tetrahydrofolate + 2 NADP+ <=> Folate + 2 NADPH + 2 H+ (R00940, EC 1.5.1.3). Catalysed by dihydrofolate reductase: Dhfr.
* Folate <=> Dihydrofolate. Dihydrofolate + NAD+ <=> Folate + NADH + H+ (R02235, EC 1.5.1.3). Catalysed by dihydrofolate reductase: Dhfr.
* Folate <=> Dihydrofolate. Dihydrofolate + NADP+ <=> Folate + NADPH + H+ (R02236, EC 1.5.1.3). Catalysed by dihydrofolate reductase: Dhfr.

Modules complete in this genome:
* Methionine degradation (M00035)
* C1-unit interconversion, eukaryotes (M00141)
* Cysteine biosynthesis, homocysteine + serine => cysteine (M00338)
* Betaine biosynthesis, choline => betaine (M00555)
* Glycine cleavage system (M00621)
* Betaine metabolism, animals, betaine => glycine (M00974)
